Pathway: Xylene degradation - Burkholderia mallei NCTC 10247
KEGG pathway bmn00622
Organism: Burkholderia mallei NCTC 10247 (Prokaryotes > Bacteria > Betaproteobacteria > Burkholderia)
The steps and any description are KEGG's general ones. This genome's genes are matched to them by orthology.
Class: Metabolism > Xenobiotics biodegradation and metabolism

Benzoate degradation, benzoate => catechol / methylbenzoate => methylcatechol (module M00551, complete in this genome):
1) Benzoate => (1R,6S)-1,6-Dihydroxycyclohexa-2,4-diene-1-carboxylate. Benzoate + NADH + H+ + Oxygen <=> (1R,6S)-1,6-Dihydroxycyclohexa-2,4-diene-1-carboxylate + NAD+ (R05621, EC 1.14.12.10). Catalysed by benzoate/toluate 1,2-dioxygenase subunit alpha: benA (BMA10247_A0215); benzoate/toluate 1,2-dioxygenase subunit beta: benB (BMA10247_A0214); benzoate/toluate 1,2-dioxygenase reductase component: benC (BMA10247_A0213).
2) (1R,6S)-1,6-Dihydroxycyclohexa-2,4-diene-1-carboxylate => Catechol. (1R,6S)-1,6-Dihydroxycyclohexa-2,4-diene-1-carboxylate + NAD+ <=> Catechol + NADH + CO2 + H+ (R00813, EC 1.3.1.25). Catalysed by dihydroxycyclohexadiene carboxylate dehydrogenase: benD (BMA10247_A0212).
3) New starting compound: Toluate => cis-1,2-Dihydroxy-4-methylcyclohexa-3,5-diene-1-carboxylate. Toluate + Oxygen + NADH + H+ <=> cis-1,2-Dihydroxy-4-methylcyclohexa-3,5-diene-1-carboxylate + NAD+ (R05290, EC 1.14.12.-). Catalysed by benzoate/toluate 1,2-dioxygenase subunit alpha: benA; benzoate/toluate 1,2-dioxygenase subunit beta: benB; benzoate/toluate 1,2-dioxygenase reductase component: benC.
4) cis-1,2-Dihydroxy-4-methylcyclohexa-3,5-diene-1-carboxylate => 4-Methylcatechol. cis-1,2-Dihydroxy-4-methylcyclohexa-3,5-diene-1-carboxylate + NAD+ <=> 4-Methylcatechol + CO2 + NADH + H+ (R05292, EC 1.3.1.67). Catalysed by dihydroxycyclohexadiene carboxylate dehydrogenase: benD.
5) New starting compound: o-Toluate => 1,2-Dihydroxy-6-methylcyclohexa-3,5-dienecarboxylate. o-Toluate + Oxygen + NADH + H+ <=> 1,2-Dihydroxy-6-methylcyclohexa-3,5-dienecarboxylate + NAD+ (R05428, EC 1.14.12.-). Catalysed by benzoate/toluate 1,2-dioxygenase subunit alpha: benA; benzoate/toluate 1,2-dioxygenase subunit beta: benB; benzoate/toluate 1,2-dioxygenase reductase component: benC.
6) 1,2-Dihydroxy-6-methylcyclohexa-3,5-dienecarboxylate => 2,3-Dihydroxytoluene. 1,2-Dihydroxy-6-methylcyclohexa-3,5-dienecarboxylate + NAD+ <=> 2,3-Dihydroxytoluene + NADH + CO2 + H+ (R05314, EC 1.3.1.68). Catalysed by dihydroxycyclohexadiene carboxylate dehydrogenase: benD.
7) New starting compound: m-Methylbenzoate => 1,6-Dihydroxy-5-methylcyclohexa-2,4-dienecarboxylate. m-Methylbenzoate + NADH + Oxygen + H+ <=> 1,6-Dihydroxy-5-methylcyclohexa-2,4-dienecarboxylate + NAD+ (R05665, EC 1.14.12.-). Catalysed by benzoate/toluate 1,2-dioxygenase subunit alpha: benA; benzoate/toluate 1,2-dioxygenase subunit beta: benB; benzoate/toluate 1,2-dioxygenase reductase component: benC.
8) 1,6-Dihydroxy-5-methylcyclohexa-2,4-dienecarboxylate => 2,3-Dihydroxytoluene. 1,6-Dihydroxy-5-methylcyclohexa-2,4-dienecarboxylate + NAD+ <=> 2,3-Dihydroxytoluene + CO2 + NADH + H+ (R05309, EC 1.3.1.-). Catalysed by dihydroxycyclohexadiene carboxylate dehydrogenase: benD.

Further reactions:
p-Tolualdehyde => Toluate. p-Tolualdehyde + NADP+ + H2O <=> Toluate + NADPH + H+ (R05289, EC 1.2.1.28). Catalysed by benzaldehyde dehydrogenase (NAD): BMA10247_0094.
2-Methylbenzaldehyde => o-Toluate. 2-Methylbenzaldehyde + NADP+ + H2O <=> o-Toluate + NADPH + H+ (R05663, EC 1.2.1.28). Catalysed by benzaldehyde dehydrogenase (NAD): BMA10247_0094.
3-Methylbenzaldehyde => m-Methylbenzoate. 3-Methylbenzaldehyde + NADP+ + H2O <=> m-Methylbenzoate + NADPH + H+ (R05664, EC 1.2.1.28). Catalysed by benzaldehyde dehydrogenase (NAD): BMA10247_0094.
2-Hydroxy-5-methyl-cis,cis-muconate <=> 2-Oxo-5-methyl-cis-muconate (R05389, EC 5.3.2.6). Catalysed by 4-oxalocrotonate tautomerase: BMA10247_A0324.
Toluate => cis-1,2-Dihydroxy-4-methylcyclohexa-3,5-diene-1-carboxylate. Toluate + Oxygen + NADPH + H+ <=> cis-1,2-Dihydroxy-4-methylcyclohexa-3,5-diene-1-carboxylate + NADP+ (R05291, EC 1.14.12.-). Catalysed by benzoate/toluate 1,2-dioxygenase subunit alpha: benA; benzoate/toluate 1,2-dioxygenase subunit beta: benB; benzoate/toluate 1,2-dioxygenase reductase component: benC.
cis-1,2-Dihydroxy-4-methylcyclohexa-3,5-diene-1-carboxylate => 4-Methylcatechol. cis-1,2-Dihydroxy-4-methylcyclohexa-3,5-diene-1-carboxylate + NADP+ <=> 4-Methylcatechol + CO2 + NADPH + H+ (R05293, EC 1.3.1.67). Catalysed by dihydroxycyclohexadiene carboxylate dehydrogenase: benD.

Modules complete in this genome:
Benzoate degradation, benzoate => catechol / methylbenzoate => methylcatechol (M00551)
